Organism: Marchantia polymorpha
Source: MapMan bin assignment (PLAZA 5.0)

Genes assigned to this bin (2):
- Mapoly0015s0142
- Mapoly0043s0116

MapMan bin: RNA processing > RNA modification > tRNA-derived fragment biogenesis > T2-type RNase (RNS)
Identifier: 16.5.11.1
Parent bin: RNA processing > RNA modification > tRNA-derived fragment biogenesis
